# Propanoate metabolism - Bordetella pseudohinzii
KEGG pathway bpdz00640
Organism: Bordetella pseudohinzii (Prokaryotes > Bacteria > Betaproteobacteria > Bordetella)
The steps and any description are KEGG's general ones. This genome's genes are matched to them by orthology.
Class: Metabolism > Carbohydrate metabolism

## Methylcitrate cycle (module M00982, complete in this genome)
1. Oxaloacetate + Propanoyl-CoA <=> 2-Methylcitrate. 2-Methylcitrate + CoA <=> Propanoyl-CoA + Oxaloacetate + H2O (R00931, EC 2.3.3.5). Catalysed by 2-methylcitrate synthase: BBN53_06245.
2. 2-Methylcitrate => 2-Methyl-trans-aconitate. 2-Methylcitrate <=> 2-Methyl-trans-aconitate + H2O (R11263, EC 4.2.1.117). Catalysed by 2-methylcitrate dehydratase (2-methyl-trans-aconitate forming): BBN53_16810.
3. 2-Methyl-trans-aconitate <=> (Z)-But-2-ene-1,2,3-tricarboxylate (R11264, EC 5.3.3.-). Catalysed by 2-methylaconitate isomerase: BBN53_16815, BBN53_13835.
- Alternative to steps 2-3: 2-Methylcitrate => (Z)-But-2-ene-1,2,3-tricarboxylate. 2-Methylcitrate <=> (Z)-But-2-ene-1,2,3-tricarboxylate + H2O (R04424, EC 4.2.1.79). Catalysed by 2-methylcitrate dehydratase: BBN53_06240.
4. (Z)-But-2-ene-1,2,3-tricarboxylate <=> (2S,3R)-3-Hydroxybutane-1,2,3-tricarboxylate. (2S,3R)-3-Hydroxybutane-1,2,3-tricarboxylate <=> (Z)-But-2-ene-1,2,3-tricarboxylate + H2O (R04425, EC 4.2.1.99). Catalysed by aconitate hydratase 2 / 2-methylisocitrate dehydratase: BBN53_04845.
5. (2S,3R)-3-Hydroxybutane-1,2,3-tricarboxylate <=> Succinate. (2S,3R)-3-Hydroxybutane-1,2,3-tricarboxylate <=> Pyruvate + Succinate (R00409, EC 4.1.3.30). Catalysed by methylisocitrate lyase: BBN53_06250.
6. Succinate => Fumarate. Quinone + Succinate <=> Hydroquinone + Fumarate (R02164, EC 1.3.5.1). Catalysed by succinate dehydrogenase flavoprotein subunit: BBN53_06275; succinate dehydrogenase iron-sulfur subunit: BBN53_06280; succinate dehydrogenase cytochrome b subunit: BBN53_06265; succinate dehydrogenase membrane anchor subunit: BBN53_06270.
7. Fumarate => (S)-Malate. (S)-Malate <=> Fumarate + H2O (R01082, EC 4.2.1.2). Catalysed by fumarate hydratase, class I: BBN53_03940; fumarate hydratase subunit alpha: BBN53_13210; fumarate hydratase subunit beta: BBN53_13215; fumarate hydratase, class II: BBN53_04015.
8. (S)-Malate => Oxaloacetate. (S)-Malate + NAD+ <=> Oxaloacetate + NADH + H+ (R00342, EC 1.1.1.37). Catalysed by malate dehydrogenase: BBN53_06255.

## Further reactions
- Propenoyl-CoA <=> 3-Hydroxypropionyl-CoA. 3-Hydroxypropionyl-CoA <=> Propenoyl-CoA + H2O (R03045, EC 4.2.1.17). Catalysed by enoyl-CoA hydratase: BBN53_01415; 3-hydroxyacyl-CoA dehydrogenase / enoyl-CoA hydratase / 3-hydroxybutyryl-CoA epimerase: BBN53_10115, BBN53_15480.
- 3-Oxopropanoate => Acetyl-CoA. 3-Oxopropanoate + CoA + NAD+ <=> Acetyl-CoA + CO2 + NADH + H+ (R00705, EC 1.2.1.18, 1.2.1.27). Catalysed by malonate-semialdehyde dehydrogenase (acetylating) / methylmalonate-semialdehyde dehydrogenase: BBN53_06050, BBN53_18230, BBN53_10605.
- 3-Oxopropanoate => Acetyl-CoA. 3-Oxopropanoate + CoA + NADP+ <=> Acetyl-CoA + CO2 + NADPH + H+ (R00706, EC 1.2.1.18). Catalysed by malonate-semialdehyde dehydrogenase (acetylating) / methylmalonate-semialdehyde dehydrogenase: BBN53_06050, BBN53_18230, BBN53_10605.
- Propanoyl-CoA <=> Propionyladenylate. Propionyladenylate + CoA <=> AMP + Propanoyl-CoA (R00926, EC 6.2.1.1, 6.2.1.17). Catalysed by acetyl-CoA synthetase: BBN53_09585, BBN53_06085, BBN53_06210; propionyl-CoA synthetase: BBN53_06070.
- Propionyladenylate <=> Propanoate. ATP + Propanoate <=> Diphosphate + Propionyladenylate (R01354, EC 6.2.1.1, 6.2.1.17). Catalysed by acetyl-CoA synthetase: BBN53_09585, BBN53_06085, BBN53_06210; propionyl-CoA synthetase: BBN53_06070.
- Propanoate <=> Propanoyl-CoA. ATP + Propanoate + CoA <=> ADP + Orthophosphate + Propanoyl-CoA (R00920, EC 6.2.1.13). Catalysed by acetate---CoA ligase (ADP-forming): BBN53_09640, BBN53_11490, BBN53_18660.
- Propanoyl phosphate <=> Propanoyl-CoA. Propanoyl-CoA + Orthophosphate <=> Propanoyl phosphate + CoA (R00921, EC 2.3.1.8). Catalysed by phosphate acetyltransferase: BBN53_14330.
- Enzyme N6-(dihydrolipoyl)lysine => Enzyme N6-(lipoyl)lysine. Enzyme N6-(dihydrolipoyl)lysine + NAD+ <=> Enzyme N6-(lipoyl)lysine + NADH + H+ (R07618, EC 1.8.1.4). Catalysed by dihydrolipoyl dehydrogenase: BBN53_06335, BBN53_08665, BBN53_10880.
- Propanoate <=> Propanoyl phosphate. ATP + Propanoate <=> ADP + Propanoyl phosphate (R01353, EC 2.7.2.1). Catalysed by acetate kinase: BBN53_14335.
- 3-Oxopropanoate <=> beta-Alanine. L-Alanine + 3-Oxopropanoate <=> Pyruvate + beta-Alanine (R00907, EC 2.6.1.18). Catalysed by beta-alanine--pyruvate transaminase: BBN53_09620, BBN53_18225.
- beta-Alanine <=> 3-Oxopropanoate. beta-Alanine + 2-Oxoglutarate <=> 3-Oxopropanoate + L-Glutamate (R00908, EC 2.6.1.19). Catalysed by 4-aminobutyrate aminotransferase: BBN53_15435; 4-aminobutyrate aminotransferase / (S)-3-amino-2-methylpropionate transaminase / 5-aminovalerate transaminase: BBN53_07235.
- Acetyl-CoA => Malonyl-CoA. ATP + Acetyl-CoA + HCO3- <=> ADP + Orthophosphate + Malonyl-CoA (R00742, EC 6.4.1.2). Catalysed by acetyl-CoA carboxylase, biotin carboxylase subunit: BBN53_02520, BBN53_09480; acetyl-CoA carboxylase carboxyl transferase subunit alpha: BBN53_15610; acetyl-CoA carboxylase carboxyl transferase subunit beta: BBN53_05875; acetyl-CoA carboxylase biotin carboxyl carrier protein: BBN53_02515, BBN53_09485.
- Malonyl-CoA => Acetyl-CoA. Malonyl-CoA <=> Acetyl-CoA + CO2 (R00233, EC 4.1.1.9). Catalysed by malonyl-CoA decarboxylase: BBN53_14860.
- (S)-Methylmalonate semialdehyde => Propanoyl-CoA. (S)-Methylmalonate semialdehyde + CoA + NAD+ <=> Propanoyl-CoA + CO2 + NADH + H+ (R00935, EC 1.2.1.27). Catalysed by malonate-semialdehyde dehydrogenase (acetylating) / methylmalonate-semialdehyde dehydrogenase: BBN53_06050, BBN53_18230, BBN53_10605.
- Succinate <=> Succinyl-CoA. ATP + Succinate + CoA <=> ADP + Orthophosphate + Succinyl-CoA (R00405, EC 6.2.1.5). Catalysed by succinyl-CoA synthetase alpha subunit: BBN53_13015; succinyl-CoA synthetase beta subunit: BBN53_13020.
- 2-Hydroxybutanoic acid <=> 2-Oxobutanoate. 2-Hydroxybutanoic acid + NAD+ <=> 2-Oxobutanoate + NADH + H+ (R01000, EC 1.1.1.27). Catalysed by L-lactate dehydrogenase: BBN53_01775.
- Hydroxyacetone => Propane-1,2-diol. Propane-1,2-diol + NAD+ <=> Hydroxyacetone + NADH + H+ (R10717, EC 1.1.1.6). Catalysed by glycerol dehydrogenase: BBN53_18295.
- (S)-Lactaldehyde <=> Methylglyoxal. (S)-Lactaldehyde + NAD+ <=> Methylglyoxal + NADH + H+ (R10715, EC 1.1.1.6). Catalysed by glycerol dehydrogenase: BBN53_18295.

## Modules complete in this genome
- Methylcitrate cycle (M00982)
